MapMan bin: Protein biosynthesis > ribosome biogenesis > rRNA biosynthesis > ITS1 rRNA removal > pre-rRNA processing endonuclease (NOB1)
Species: Actinidia chinensis
Database: MapMan bin assignment (PLAZA 5.0)
Identifier: 17.1.1.8.3
Parent bin: Protein biosynthesis > ribosome biogenesis > rRNA biosynthesis > ITS1 rRNA removal

Genes assigned to this bin (2):
- Actinidia02016
- Actinidia14552
